Pathway: RNA degradation - Tenacibaculum mesophilum
KEGG pathway tmp03018
Organism: Tenacibaculum mesophilum (Prokaryotes > Bacteria > Bacteroidota > Tenacibaculum)
Genes are placed on KEGG's reference pathway by orthology. The organism may not use every step.
Only part of this genome's gene assignments is listed here.
Class: Genetic Information Processing > Folding, sorting and degradation

Genes
- pfkA (F9Y86_13635): 6-phosphofructokinase [K00850; EC 2.7.1.11]
- F9Y86_10440: polyribonucleotide nucleotidyltransferase [K00962; EC 2.7.7.8]
- F9Y86_12165: phosphopyruvate hydratase [K01689; EC 4.2.1.11]
- F9Y86_00080: RecQ family ATP-dependent DNA helicase [K03654; EC 5.6.2.4]
- recQ (F9Y86_11300): DNA helicase RecQ [K03654; EC 5.6.2.4]
- F9Y86_14125: RecQ family ATP-dependent DNA helicase [K03654; EC 5.6.2.4]
- F9Y86_15205: RecQ family ATP-dependent DNA helicase [K03654; EC 5.6.2.4]
- dnaK (F9Y86_12610): molecular chaperone DnaK [K04043]
- groL (F9Y86_10735): chaperonin GroEL [K04077; EC 5.6.1.7]
- F9Y86_01280: DEAD/DEAH box helicase [K05592; EC 5.6.2.7]
- F9Y86_06255: DEAD/DEAH box helicase [K11927; EC 5.6.2.7]
- F9Y86_06425: DEAD/DEAH box helicase [K11927; EC 5.6.2.7]
- F9Y86_07300: DEAD/DEAH box helicase [K11927; EC 5.6.2.7]
- rnr (F9Y86_07660): ribonuclease R [K12573; EC 3.1.13.1]
- rny (F9Y86_02475): ribonucrease Y [K18682; EC 3.1.-.-]
- ppk2 (F9Y86_02200): polyphosphate kinase 2 [K22468; EC 2.7.4.34]
- ppk2 (F9Y86_02205): polyphosphate kinase 2 [K22468; EC 2.7.4.34]
